Pathway: Vancomycin resistance - Streptomyces hawaiiensis
KEGG pathway shaw01502
Organism: Streptomyces hawaiiensis (Prokaryotes > Bacteria > Actinomycetota > Streptomyces)
Derived from the reference map by orthology, which does not show that the pathway is active here.
Only part of this genome's gene assignments is listed here.
Class: Human Diseases > Drug resistance: antimicrobial

## Genes
CEB94_11315: phospho-N-acetylmuramoyl-pentapeptide-transferase [K01000; EC 2.7.8.13]
alr (CEB94_24890): alanine racemase [K01775; EC 5.1.1.1]
CEB94_29125: D-alanine--D-alanine ligase A [K01921; EC 6.3.2.4]
murG (CEB94_11300): UDP-N-acetylglucosamine--N-acetylmuramyl-(pentapeptide) pyrophosphoryl-undecaprenol N-acetylglucosamine transferase [K02563; EC 2.4.1.227]
CEB94_07250: zinc D-Ala-D-Ala dipeptidase [K08641; EC 3.4.13.22]
CEB94_33725: zinc D-Ala-D-Ala dipeptidase [K08641; EC 3.4.13.22]
CEB94_06625: vancomycin resistance protein VanJ [K18353]
CEB94_12160: vancomycin resistance protein VanJ [K18353]
